A KEGG organism pathway
Organism: Aquimarina sp. BL5 (Prokaryotes > Bacteria > Bacteroidota > Aquimarina)
Projected from a reference pathway through KEGG orthologs, so not all of it need apply to this organism.

## Reactions
(6Z,9Z,12Z,15Z,18Z,21Z)-Tetracosahexaenoyl-CoA => (2E,6Z,9Z,12Z,15Z,18Z,21Z)-Tetracosaheptaenoyl-CoA. (6Z,9Z,12Z,15Z,18Z,21Z)-Tetracosahexaenoyl-CoA + Oxygen <=> (2E,6Z,9Z,12Z,15Z,18Z,21Z)-Tetracosaheptaenoyl-CoA + Hydrogen peroxide (R07934, EC 1.3.3.6). Catalysed by acyl-CoA oxidase: D1818_02190.
(6Z,9Z,12Z,15Z,18Z)-Tetracosapentaenoyl-CoA => (2E,6Z,9Z,12Z,15Z,18Z)-Tetracosahexaenoyl-CoA. (6Z,9Z,12Z,15Z,18Z)-Tetracosapentaenoyl-CoA + Oxygen <=> (2E,6Z,9Z,12Z,15Z,18Z)-Tetracosahexaenoyl-CoA + Hydrogen peroxide (R07950, EC 1.3.3.6). Catalysed by acyl-CoA oxidase: D1818_02190.
Octadecanoyl-[acyl-carrier protein] => Oleoyl-[acyl-carrier protein]. Octadecanoyl-[acyl-carrier protein] + 2 Reduced ferredoxin + Oxygen + 2 H+ <=> Oleoyl-[acyl-carrier protein] + 2 Oxidized ferredoxin + 2 H2O (R03370, EC 1.14.19.2). Catalysed by acyl-[acyl-carrier protein] desaturase: D1818_13150.
Stearoyl-CoA => Oleoyl-CoA. Stearoyl-CoA + 2 Ferrocytochrome b5 + Oxygen + 2 H+ <=> Oleoyl-CoA + 2 Ferricytochrome b5 + 2 H2O (R02222, EC 1.14.19.1). Catalysed by stearoyl-CoA desaturase (Delta-9 desaturase): D1818_01250.
Palmitoyl-CoA => Palmitoleoyl-CoA. Palmitoyl-CoA + 2 Ferrocytochrome b5 + Oxygen + 2 H+ <=> Palmitoleoyl-CoA + 2 Ferricytochrome b5 + 2 H2O (R12173, EC 1.14.19.1). Catalysed by stearoyl-CoA desaturase (Delta-9 desaturase): D1818_01250.

The pathway described above: Biosynthesis of unsaturated fatty acids - Aquimarina sp. BL5
KEGG pathway aqb01040
Class: Metabolism > Lipid metabolism
